Cytoskeleton organisation > microtubular network > microtubule dynamics > microtubule (MT) plus-end-tracking > MT plus-end-tracking protein (SPR1)
Oryza sativa Kitaake, MapMan bin assignment (PLAZA 5.0)

Identifier: 20.1.5.1.3
Parent bin: Cytoskeleton organisation > microtubular network > microtubule dynamics > microtubule (MT) plus-end-tracking

Genes assigned to this bin (4):
OsKitaake03g217800, OsKitaake04g234800, OsKitaake11g203700, OsKitaake12g137600
